Porphyrin metabolism - Paenarthrobacter aurescens
KEGG pathway aau00860
Organism: Paenarthrobacter aurescens (Prokaryotes > Bacteria > Actinomycetota > Paenarthrobacter)
Derived from the reference map by orthology, which does not show that the pathway is active here.
Class: Metabolism > Metabolism of cofactors and vitamins

Porphyrins are a group of chemical compounds with the backbone ring structure consisting of four linked pyrrole units. Metal complexes of porphyrins, as well as those of corrinoids with the one-carbon shorter ring structure, play important biological roles. They include iron-containing heme, magnesium-containing chlorophyll, nickel-containing coenzyme F430 and cobalt-containing cobamide (such as vitamin B12 coenzyme) as shown in this map.

## Siroheme biosynthesis, glutamyl-tRNA => siroheme (module M00846, complete in this genome)
1) L-Glutamyl-tRNA(Glu) => (S)-4-Amino-5-oxopentanoate. L-Glutamyl-tRNA(Glu) + NADPH + H+ <=> (S)-4-Amino-5-oxopentanoate + tRNA(Glu) + NADP+ (R04109, EC 1.2.1.70). Catalysed by glutamyl-tRNA reductase: hemA (AAur_2756).
2) (S)-4-Amino-5-oxopentanoate => 5-Aminolevulinate. 5-Aminolevulinate <=> (S)-4-Amino-5-oxopentanoate (R02272, EC 5.4.3.8). Catalysed by glutamate-1-semialdehyde 2,1-aminomutase: hemL (AAur_2747).
3) 5-Aminolevulinate => Porphobilinogen. 2 5-Aminolevulinate <=> Porphobilinogen + 2 H2O (R00036, EC 4.2.1.24). Catalysed by porphobilinogen synthase: hemB (AAur_2749).
4) Porphobilinogen => Hydroxymethylbilane. 4 Porphobilinogen + H2O <=> Hydroxymethylbilane + 4 Ammonia (R00084, EC 2.5.1.61). Catalysed by hydroxymethylbilane synthase: hemC (AAur_2751).
5) Hydroxymethylbilane => Uroporphyrinogen III. Hydroxymethylbilane <=> Uroporphyrinogen III + H2O (R03165, EC 4.2.1.75). Catalysed by uroporphyrinogen-III synthase: AAur_1396.
6) Uroporphyrinogen III => Precorrin 2. 2 S-Adenosyl-L-methionine + Uroporphyrinogen III <=> 2 S-Adenosyl-L-homocysteine + Precorrin 2 (R03194, EC 2.1.1.107). Catalysed by uroporphyrin-III C-methyltransferase / precorrin-2 dehydrogenase / sirohydrochlorin ferrochelatase: cobA (AAur_3076); uroporphyrin-III C-methyltransferase: cobA (AAur_1397).
7) Precorrin 2 => Sirohydrochlorin. Precorrin 2 + NAD+ <=> Sirohydrochlorin + NADH + H+ (R03947, EC 1.3.1.76). Catalysed by uroporphyrin-III C-methyltransferase / precorrin-2 dehydrogenase / sirohydrochlorin ferrochelatase: cobA.
8) Sirohydrochlorin => Siroheme. Siroheme + 2 H+ <=> Fe2+ + Sirohydrochlorin (R02864, EC 4.99.1.4). Catalysed by uroporphyrin-III C-methyltransferase / precorrin-2 dehydrogenase / sirohydrochlorin ferrochelatase: cobA.

## Heme biosynthesis, plants and bacteria, glutamate => heme (module M00121, partly present)
1) L-Glutamate => L-Glutamyl-tRNA(Glu). tRNA(Glu) + L-Glutamate + ATP <=> L-Glutamyl-tRNA(Glu) + Diphosphate + AMP (R05578, EC 6.1.1.17). Catalysed by glutamyl-tRNA synthetase: gltX (AAur_2494), AAur_3812.
2) L-Glutamyl-tRNA(Glu) => (S)-4-Amino-5-oxopentanoate. Reaction R04109 (hemA), as in step 1 of module M00846.
3) (S)-4-Amino-5-oxopentanoate => 5-Aminolevulinate. Reaction R02272 (hemL), as in step 2 of module M00846.
4) 5-Aminolevulinate => Porphobilinogen. Reaction R00036 (hemB), as in step 3 of module M00846.
5) Porphobilinogen => Hydroxymethylbilane. Reaction R00084 (hemC), as in step 4 of module M00846.
6) Hydroxymethylbilane => Uroporphyrinogen III. Reaction R03165 (AAur_1396), as in step 5 of module M00846.
7) Uroporphyrinogen III => Coproporphyrinogen III. Uroporphyrinogen III <=> Coproporphyrinogen III + 4 CO2 (R03197, EC 4.1.1.37). Catalysed by uroporphyrinogen decarboxylase: hemE (AAur_2755).
8) Coproporphyrinogen III => Protoporphyrinogen IX. Reaction R03220 or R06895. No gene is listed for this step.
9) Protoporphyrinogen IX => Protoporphyrin. Protoporphyrinogen IX + 3 Oxygen <=> Protoporphyrin + 3 Hydrogen peroxide (R03222, EC 1.3.3.4). Catalysed by protoporphyrinogen/coproporphyrinogen III oxidase: hemG (AAur_2754).
10) Protoporphyrin => Heme. Protoporphyrin + Fe2+ <=> Heme + 2 H+ (R00310, EC 4.98.1.1). Catalysed by protoporphyrin/coproporphyrin ferrochelatase: AAur_2752.

## Heme biosynthesis, bacteria, glutamyl-tRNA => coproporphyrin III => heme (module M00926, partly present)
1) L-Glutamyl-tRNA(Glu) => (S)-4-Amino-5-oxopentanoate. Reaction R04109 (hemA), as in step 1 of module M00846.
2) (S)-4-Amino-5-oxopentanoate => 5-Aminolevulinate. Reaction R02272 (hemL), as in step 2 of module M00846.
3) 5-Aminolevulinate => Porphobilinogen. Reaction R00036 (hemB), as in step 3 of module M00846.
4) Porphobilinogen => Hydroxymethylbilane. Reaction R00084 (hemC), as in step 4 of module M00846.
5) Hydroxymethylbilane => Uroporphyrinogen III. Reaction R03165 (AAur_1396), as in step 5 of module M00846.
6) Uroporphyrinogen III => Coproporphyrinogen III. Reaction R03197 (hemE), as in step 7 of module M00121.
7) Coproporphyrinogen III => Coproporphyrin III. Coproporphyrinogen III + 3 Oxygen <=> Coproporphyrin III + 3 Hydrogen peroxide (R04178, EC 1.3.3.15). Catalysed by protoporphyrinogen/coproporphyrinogen III oxidase: hemG.
8) Coproporphyrin III => Fe-coproporphyrin III. Fe-coproporphyrin III + 2 H+ <=> Coproporphyrin III + Fe2+ (R11329, EC 4.99.1.9). Catalysed by protoporphyrin/coproporphyrin ferrochelatase: AAur_2752.
9) Fe-coproporphyrin III => Heme. Reaction R11522. No gene is listed for this step.

## Further reactions
  Uroporphyrinogen I => Coproporphyrinogen I. Uroporphyrinogen I <=> Coproporphyrinogen I + 4 CO2 (R04972, EC 4.1.1.37). Catalysed by uroporphyrinogen decarboxylase: hemE.
  Fe2+ => Fe3+. Oxygen + 4 Fe2+ + 4 H+ <=> 4 Fe3+ + 2 H2O (R00078, EC 1.16.3.1). Catalysed by bacterioferritin B: AAur_2834.
  Heme => Heme O. Heme + H2O + trans,trans-Farnesyl diphosphate <=> Heme O + Diphosphate (R07411, EC 2.5.1.141). Catalysed by heme o synthase: cyoE (AAur_2098).
  Heme O => Heme A. Heme O + H2O + 2 Acceptor <=> Heme A + 2 Reduced acceptor (R07412, EC 1.17.99.9). Catalysed by heme a synthase: AAur_2100.

## Compounds on the reference map, across all species
L-Glutamate; Heme; Glycine; L-Threonine; Cobamide coenzyme; 5-Aminolevulinate; Bilirubin; Biliverdin; Cytochrome c; Cob(II)alamin; Siroheme; Cob(I)alamin; Porphobilinogen; Aquacob(III)alamin; Hydroxymethylbilane; Uroporphyrinogen III; Protoporphyrinogen IX; Hemoglobin; Chlorophyllide; Protoporphyrin; Precorrin 2; Uroporphyrin III; 4,5-Dioxopentanoate; Cyanocobalamin; Protochlorophyllide; L-Glutamyl-tRNA(Glu); Transferrin[Fe(II)]2; Dimethylbenzimidazole; Transferrin[Fe(III)]2; (R)-1-Aminopropan-2-ol; Coproporphyrinogen III; Aminoimidazole ribotide; Magnesium protoporphyrin; (S)-4-Amino-5-oxopentanoate; D-1-Aminopropan-2-ol O-phosphate; Magnesium protoporphyrin monomethyl ester; N1-(5-Phospho-alpha-D-ribosyl)-5,6-dimethylbenzimidazole; Chlorophyll a; Chlorophyll b; Uroporphyrinogen I; Uroporphyrin I; Coproporphyrinogen I; Coproporphyrin I; Coproporphyrin III; Precorrin 3A; Cobyrinate; Cobinamide; alpha-Ribazole; Coenzyme F430; Sirohydrochlorin; Apoferritin; Apotransferrin; Oxyhemoglobin; Myoglobin; Cytochrome a; Catalase; Peroxidase; (3Z)-Phycocyanobilin; Bilirubin beta-diglucuronide; L-Urobilinogen; I-Urobilinogen; D-Urobilinogen; L-Urobilin; Urobilin; D-Urobilin; Pheophytin a; Bacteriopheophytin; (3Z)-Phycoerythrobilin; (3Z)-Phytochromobilin; Precorrin 6Y; Precorrin 6X; Hydrogenobyrinate; Precorrin 3B; Precorrin 4; Precorrin 8X; Precorrin 5; Hydrogenobyrinate a,c diamide; Cob(II)yrinate a,c diamide; Cob(I)yrinate a,c diamide; Adenosyl cobyrinate a,c diamide; Adenosyl cobyrinate hexaamide; Adenosyl cobinamide; Adenosyl cobinamide phosphate; Adenosine-GDP-cobinamide; Bacteriochlorophyll a; Bacteriochlorophyll b; Cobalt-sirohydrochlorin; Cobalt-precorrin 4; Cobalt-precorrin 6; Cobalt-dihydro-precorrin 6; Cobalt-precorrin 8; 15,16-Dihydrobiliverdin; 13(1)-Hydroxy-magnesium-protoporphyrin IX 13-monomethyl ester; 13(1)-Oxo-magnesium-protoporphyrin IX 13-monomethyl ester; Divinylprotochlorophyllide; Divinyl chlorophyllide a; Divinylchlorophyll a; Zn-Bacteriochlorophyll a; L-Threonine O-3-phosphate; Fe2+; Fe3+; Heme A; Heme O; Cobalt-precorrin 5A; Cobalt-precorrin 5B; Cobalt-precorrin 7; 7(1)-Hydroxychlorophyllide a; Chlorophyllide b; Cobalt-factor III; Pheophorbide a; Red chlorophyll catabolite; Pyropheophorbide a; Primary fluorescent chlorophyll catabolite; 7(1)-Hydroxychlorophyll a; 3-Vinylbacteriochlorophyllide a; 3-Hydroxyethylbacteriochlorophyllide a; 3-Hydroxyethylchlorophyllide a; Bacteriochlorophyllide a; Bacteriochlorophyllide b; 8-Ethyl-12-methyl-3-vinylbacteriochlorophyllide d; Bacteriochlorophyllide d; Bacteriochlorophyllide c; Bacteriochlorophyll d; Bacteriochlorophyll c; Ferritin; 5-Oxo-delta-bilirubin; Geranylgeranyl bacteriochlorophyllide a; Fe-coproporphyrin III; 8,12-Diethyl-3-vinylbacteriochlorophyllide d; 12-Ethyl-8-propyl-3-vinylbacteriochlorophyllide d; 12-Ethyl-8-isobutyl-3-vinylbacteriochlorophyllide d; 8-Ethyl-12-methylbacteriochlorophyllide d; 8,12-Diethylbacteriochlorophyllide d; 12-Ethyl-8-propylbacteriochlorophyllide d; 12-Ethyl-8-isobutylbacteriochlorophyllide d; Geranylgeranyl bacteriochlorophyllide b; Nickel-sirohydrochlorin; Nickel-sirohydrochlorin a,c-diamide; 15,17(3)-Seco-F430-17(3)-acid; Bacteriochlorophyllide e; Biliverdin-IX-delta; Biliverdin-IX-beta; 5-Hydroxybenzimidazole; 12,18-Didecarboxysiroheme; Dihydro-heme d1; Heme d1; 5-Methoxybenzimidazole; 5-Methoxy-6-methylbenzimidazole

## Modules complete in this genome
  Siroheme biosynthesis, glutamyl-tRNA => siroheme (M00846)

## Related pathways
  Purine metabolism; Alanine, aspartate and glutamate metabolism; Glycine, serine and threonine metabolism; Riboflavin metabolism
